Vitamin B6 metabolism - Gilliamella apis
KEGG pathway gaq00750
Organism: Gilliamella apis (Prokaryotes > Bacteria > other Gammaproteobacteria > Gilliamella)
Genes are placed on KEGG's reference pathway by orthology. The organism may not use every step.
Class: Metabolism > Metabolism of cofactors and vitamins

## Reactions
  2-Oxo-3-hydroxy-4-phosphobutanoate <=> O-Phospho-4-hydroxy-L-threonine. O-Phospho-4-hydroxy-L-threonine + 2-Oxoglutarate <=> 2-Oxo-3-hydroxy-4-phosphobutanoate + L-Glutamate (R05085, EC 2.6.1.52). Catalysed by phosphoserine aminotransferase: serC (RAM11_06445).
  D-Ribose 5-phosphate + D-Glyceraldehyde 3-phosphate + L-Glutamine => Pyridoxal phosphate. D-Ribose 5-phosphate + D-Glyceraldehyde 3-phosphate + L-Glutamine <=> Pyridoxal phosphate + L-Glutamate + 3 H2O + Orthophosphate (R10089, EC 4.3.3.6). Catalysed by pyridoxal 5'-phosphate synthase pdxS subunit: pdxS (RAM11_06015); pyridoxal 5'-phosphate synthase pdxT subunit: pdxT (RAM11_06010).
  O-Phospho-4-hydroxy-L-threonine => 4-Hydroxy-L-threonine. O-Phospho-4-hydroxy-L-threonine + H2O <=> 4-Hydroxy-L-threonine + Orthophosphate (R05086, EC 4.2.3.1). Catalysed by threonine synthase: thrC (RAM11_10970).
  Pyridoxal => Pyridoxal phosphate. ATP + Pyridoxal <=> ADP + Pyridoxal phosphate (R00174, EC 2.7.1.35). Catalysed by pyridoxine kinase: pdxY (RAM11_00140), pdxY (RAM11_01555).
  Pyridoxine => Pyridoxine phosphate. ATP + Pyridoxine <=> ADP + Pyridoxine phosphate (R01909, EC 2.7.1.35). Catalysed by pyridoxine kinase: pdxY.
  Pyridoxamine => Pyridoxamine phosphate. ATP + Pyridoxamine <=> ADP + Pyridoxamine phosphate (R02493, EC 2.7.1.35). Catalysed by pyridoxine kinase: pdxY.

## Modules complete in this genome
  Pyridoxal phosphate biosynthesis, R5P + glyceraldehyde-3P + glutamine => pyridoxal-P (M00916)
